One subsystem of EMBL GEMs Novosphingobium rosa NBRC 15208, a genome-scale metabolic model of Novosphingobium rosa NBRC 15208: 3 reactions and 1 gene.
The model file names no subsystems; reactions are grouped by the subsystem or pathway that their identifiers have in BiGG, VMH, KEGG or MetaCyc, so a group may be only a fragment of its pathway.

1. FMN reductase  NADPH dependent
   FMN + H+ + Nicotinamide adenine dinucleotide phosphate - reduced -> Nicotinamide adenine dinucleotide phosphate + Flavin mononucleotide reduced  (cytosol)

2. NADH dehydrogenase  Menaquinone 7  no proton
   H+ + Nicotinamide adenine dinucleotide - reduced + Menaquinone 7 -> Nicotinamide adenine dinucleotide + Menaquinol 7  (cytosol)
   Genes: WP_068083574.1

3. Nitrate reductase
   2 H+ [cytosol] + Nitrate [cytosol] + Menaquinol 7 [cytosol] -> H2O [cytosol] + Nitrite [cytosol] + 2 H+ [extracellular space] + Menaquinone 7 [cytosol]

Subsystem: Membrane bioenergetics